S-adenosyl-L-methionine biosynthesis in Anoxybacteroides tepidamans

Class: Amino-acid biosynthesis. Proteins placed by automatic annotation (unreviewed entries).

Sub-pathway: S-adenosyl-L-methionine from L-methionine
Step 1 of 1: methionine adenosyltransferase (EC 2.5.1.6). Genes: metK (HNQ34_001520, A0A7W8IPU9)
  L-methionine + ATP + H2O = S-adenosyl-L-methionine + phosphate + diphosphate [RHEA:21080]
